Protoporphyrin-IX biosynthesis in Rhynchosporium graminicola

Class: Porphyrin-containing compound metabolism. Proteins placed by automatic annotation (unreviewed entries).

Sub-pathway: 5-aminolevulinate from glycine
Step 1 of 1: 5-aminolevulinate synthase (EC 2.3.1.37). Genes: RCO7_08831 (A0A1E1KD16)
  succinyl-CoA + glycine + H(+) = 5-aminolevulinate + CO2 + CoA [RHEA:12921]

Sub-pathway: coproporphyrinogen-III from 5-aminolevulinate
Step 1 of 4: porphobilinogen synthase (EC 4.2.1.24). Genes: RCO7_04123 (A0A1E1KNT2)
  2 5-aminolevulinate = porphobilinogen + 2 H2O + H(+) [RHEA:24064]
Step 2 of 4: hydroxymethylbilane synthase (EC 2.5.1.61). Genes: RCO7_00652 (A0A1E1LSE5)
  4 porphobilinogen + H2O = hydroxymethylbilane + 4 NH4(+) [RHEA:13185]
Step 4 of 4: uroporphyrinogen decarboxylase (EC 4.1.1.37). Genes: RCO7_06047 (A0A1E1L0H0)
  uroporphyrinogen III + 4 H(+) = coproporphyrinogen III + 4 CO2 [RHEA:19865]
  uroporphyrinogen I + 4 H(+) = coproporphyrinogen I + 4 CO2 [RHEA:31239]

Sub-pathway: protoporphyrin-IX from protoporphyrinogen-IX
Step 1 of 1: protoporphyrinogen oxidase (EC 1.3.3.4). Genes: RCO7_06019 (A0A1E1KXK2)
  protoporphyrinogen IX + 3 O2 = protoporphyrin IX + 3 H2O2 [RHEA:25576]

Not placed at a step:
Other members. Genes: RCO7_01704 (A0A1E1KPK6), RCO7_08374 (A0A1E1KQC5)
